YL32 (AGStecher/OMM12-Resource): UTP and CTP dephosphorylation I
Organism: Enterocloster clostridioformis
31 reactions and 21 genes.

reaction | equation | compartment | EC | gene rule | PMID
rxn00062_c0: ATP phosphohydrolase (protein-secreting) | H2O + ATP => Phosphate + H+ + ADP | cytosol | 7.1.2.2, 3.6.3.14 | ((QQQ98301_1 or QQQ98646_1 or QQR00723_1) and QQR00721_1) or QQQ98159_1 or QQQ98405_1 or QQQ98717_1 or QQQ99697_1 or QQQ99743_1 or QQR01136_1 or QQR01228_1 or QQR02167_1 or QQR02175_1 or QQR02426_1 or QQR02427_1 or QQR02527_1 or QQR02756_1 or QQR03076_1 or QQR03591_1 | -
rxn00120_c0: UTP phosphohydrolase | H2O + UTP => Phosphate + H+ + UDP | cytosol | 3.6.1.15 | - | -
rxn00132_c0: Adenosine 5'-monophosphate phosphohydrolase | H2O + AMP => Phosphate + Adenosine | cytosol | 3.1.3.5 | QQR00156_1 | -
rxn00241_c0: GTP phosphohydrolase (vesicle-releasing) | H2O + GTP => Phosphate + H+ + GDP | cytosol | 3.6.1.15 | - | -
rxn00363_c0: Cytidine-5'-monophosphate phosphohydrolase | H2O + CMP => Phosphate + Cytidine | cytosol | 3.1.3.5 | QQR00156_1 | -
rxn00410_c0: UTP:ammonia ligase(ADP-forming) | ATP + NH3 + UTP => Phosphate + 2 H+ + ADP + CTP | cytosol | 6.3.4.2 | QQR02348_1 | -
rxn00408_c0: CTP phosphohydrolase | H2O + CTP => Phosphate + H+ + CDP | cytosol | 3.6.1.15 | - | -
rxn00412_c0: UTP:L-glutamine amido-ligase (ADP-forming) | H2O + ATP + L-Glutamine + UTP => Phosphate + 2 H+ + ADP + L-Glutamate + CTP | cytosol | 6.3.4.2 | QQR02348_1 | -
rxn00436_c0: Thiamin diphosphate phosphohydrolase | H2O + TPP => Phosphate + 2 H+ + Thiamine phosphate | cytosol | 3.6.1.15 | - | -
rxn00513_c0: ITP phosphohydrolase | H2O + ITP => Phosphate + H+ + IDP | cytosol | 3.6.1.15 | - | -
rxn00708_c0: Uridine 5'-monophosphate phosphohydrolase | H2O + UMP => Phosphate + Uridine | cytosol | 3.1.3.5 | QQR00156_1 | -
rxn00831_c0: Inosine 5'-monophosphate phosphohydrolase | H2O + IMP => Phosphate + Inosine | cytosol | 3.1.3.5 | QQR00156_1 | -
rxn00913_c0: Guanosine 5'-monophosphate phosphohydrolase | H2O + GMP => Phosphate + Guanosine | cytosol | 3.1.3.5 | QQR00156_1 | -
rxn01145_c0: Thymidylate 5'-phosphohydrolase | H2O + dTMP => Phosphate + Thymidine | cytosol | 3.1.3.5 | QQR00156_1 | -
rxn01218_c0: 2'-Deoxycytidine 5'-monophosphate phosphohydrolase | H2O + dCMP => Phosphate + Deoxycytidine | cytosol | 3.1.3.5 | QQR00156_1 | -
rxn01445_c0: 2'-Deoxyguanosine 5'-monophosphate phosphohydrolase | H2O + dGMP => Phosphate + Deoxyguanosine | cytosol | 3.1.3.5 | QQR00156_1 | -
rxn01507_c0: 2'-Deoxyadenosine 5'-monophosphate phosphohydrolase | H2O + dAMP => Phosphate + Deoxyadenosine | cytosol | 3.1.3.5 | QQR00156_1 | -
rxn01521_c0: 2'-Deoxyuridine 5'-monophosphate phosphohydrolase | H2O + dUMP => Phosphate + Deoxyuridine | cytosol | 3.1.3.5 | QQR00156_1 | -
rxn01666_c0: NTP phosphohydrolase | H2O + NTP => Phosphate + H+ + NDP | cytosol | 3.6.1.15 | - | -
rxn01670_c0: Nicotinamide ribonucleotide phosphohydrolase | H2O + Nicotinamide ribonucleotide => Phosphate + N-Ribosylnicotinamide | cytosol | 3.1.3.5 | QQR00156_1 | -
rxn01677_c0: dUTP nucleotidohydrolase | H2O + dUTP => Phosphate + H+ + dUDP | cytosol | 3.6.1.15 | - | -
rxn01961_c0: Xanthosine 5'-phosphate phosphohydrolase | H2O + XMP => Phosphate + Xanthosine | cytosol | 3.1.3.5 | QQR00156_1 | -
rxn02400_c0: Nicotinate D-ribonucleotide phosphohydrolase | H2O + Nicotinate ribonucleotide => Phosphate + Nicotinate D-ribonucleoside | cytosol | 3.1.3.5 | QQR00156_1 | -
rxn05050_c0: 5'-ribonucleotide phosphohydrolase | H2O + 5'-Ribonucleotide => Phosphate + H+ + Ribonucleoside | cytosol | 3.1.3.5 | QQR00156_1 | -
rxn09010_c0: 5'-nucleotidase (dIMP) | H2O + dIMP => Phosphate + Deoxyinosine | cytosol | 3.1.3.5 | QQR00156_1 | -
rxn09011_c0: nucleoside-triphosphatase (dITP) | H2O + dITP => Phosphate + H+ + dIDP | cytosol | 3.6.1.15 | - | -
rxn09012_c0: nucleoside-triphosphatase (XTP) | H2O + XTP => Phosphate + H+ + XDP | cytosol | 3.6.1.15 | - | -
rxn09516_c0: nucleoside triphosphate phosphohydrolase | H2O + dGTP => Phosphate + H+ + dGDP | cytosol | 3.6.1.15 | - | -
rxn10583_c0: nucleoside triphosphate phosphohydrolase | H2O + dATP => Phosphate + H+ + dADP | cytosol | 3.6.1.15 | - | -
rxn10584_c0: nucleoside triphosphate phosphohydrolase | H2O + dCTP => Phosphate + H+ + dCDP | cytosol | 3.6.1.15 | - | -
rxn38189_c0: NUCLEOSIDE-TRIPHOSPHATASE-RXN | H2O + TTP => Phosphate + H+ + dTDP | cytosol | 3.6.1.15 | - | -

Genes: QQQ98301_1, QQQ98646_1, QQR00723_1, QQR00721_1, QQQ98159_1, QQQ98405_1, QQQ98717_1, QQQ99697_1, QQQ99743_1, QQR01136_1, QQR01228_1, QQR02167_1, QQR02175_1, QQR02426_1, QQR02427_1, QQR02527_1, QQR02756_1, QQR03076_1, QQR03591_1, QQR00156_1, QQR02348_1